Protein modification > phosphorylation > protein serine/threonine phosphatase superfamily > PPP Fe-Zn-dependent phosphatase families > PP6-class phosphatase
Arabidopsis thaliana, MapMan bin assignment (PLAZA 5.0)

Identifier: 18.4.25.1.5
Parent bin: Protein modification > phosphorylation > protein serine/threonine phosphatase superfamily > PPP Fe-Zn-dependent phosphatase families

Genes assigned to this bin (2):
- FYPP1 (Calcineurin-like metallo-phosphoesterase superfamily protein)
- FYPP3 (flower-specific, phytochrome-associated protein phosphatase 3)
